A KEGG organism pathway
Organism: Listeria swaminathanii UTK S2-0008
Derived from the reference map by orthology, which does not show that the pathway is active here.
Only part of this genome's gene assignments is listed here.

[Reactions]
  D-Alanine + (DAG)1 (Glc)2 (GlcNAc)1 (Gro)2 (*)1 (P)2 => (Ala)1 (DAG)1 (Glc)2 (GlcNAc)1 (Gro)2 (*)1 (P)2. ATP + D-Alanine + G13185 <=> AMP + Diphosphate + G13186 (R12812, EC 6.1.1.13). Catalysed by D-alanine--poly(phosphoribitol) ligase subunit 1: dltA (QJV29_004785).
  D-Alanine + (DAG)1 (Gal)2 (Glc)1 (Gro)2 (*)1 (P)2 => (Ala)1 (DAG)1 (Gal)2 (Glc)1 (Gro)2 (*)1 (P)2. ATP + D-Alanine + G13192 <=> AMP + Diphosphate + G13193 (R12904, EC 6.1.1.13). Catalysed by D-alanine--poly(phosphoribitol) ligase subunit 1: dltA.
  D-Alanine + alpha-Glycosylated WTA => (Ala)1 (Glc)1 (GlcNAc)1 (Gro)2 (ManNAc)1 (*)1 (P)2 (PP-Und)1. ATP + D-Alanine + alpha-Glycosylated WTA <=> AMP + Diphosphate + G13180 (R12863, EC 6.1.1.13). Catalysed by D-alanine--poly(phosphoribitol) ligase subunit 1: dltA.
  D-Alanine + beta-Glycosylated WTA => (Ala)1 (Glc)1 (GlcNAc)1 (Gro)1 (ManNAc)1 (Rib-ol)2 (*)1 (P)3 (PP-Und)1. ATP + D-Alanine + beta-Glycosylated WTA <=> AMP + Diphosphate + G13171 (R12867, EC 6.1.1.13). Catalysed by D-alanine--poly(phosphoribitol) ligase subunit 1: dltA.
  D-Alanine + alpha-O-GlcNAcylated WTA => (Ala)1 (GlcNAc)2 (Gro)2 (ManNAc)1 (Rib-ol)1 (*)1 (P)3 (PP-Und)1. ATP + D-Alanine + alpha-O-GlcNAcylated WTA <=> AMP + Diphosphate + G13175 (R12871, EC 6.1.1.13). Catalysed by D-alanine--poly(phosphoribitol) ligase subunit 1: dltA.
  D-Alanine + beta-O-GlcNAcylated WTA => (Ala)1 (GlcNAc)2 (Gro)2 (ManNAc)1 (Rib-ol)1 (*)1 (P)3 (PP-Und)1. ATP + D-Alanine + beta-O-GlcNAcylated WTA <=> AMP + Diphosphate + G13177 (R12873, EC 6.1.1.13). Catalysed by D-alanine--poly(phosphoribitol) ligase subunit 1: dltA.
  D-Alanine + (GlcNAc)2 (Gro)2 (ManNAc)1 (Rib-ol)1 (*)1 (P)3 (PP-Und)1 => (Ala)1 (GlcNAc)2 (Gro)2 (ManNAc)1 (Rib-ol)1 (*)1 (P)3 (PP-Und)1. ATP + D-Alanine + G13178 <=> AMP + Diphosphate + G13179 (R12875, EC 6.1.1.13). Catalysed by D-alanine--poly(phosphoribitol) ligase subunit 1: dltA.
  Phosphatidylglycerol + Glc2-DAG => GroP-Glc2DAG. Phosphatidylglycerol + Glc2-DAG <=> 1,2-Diacyl-sn-glycerol + GroP-Glc2DAG (R12900, EC 2.7.8.20). Catalysed by lipoteichoic acid synthase: ltaS (QJV29_004530).
  Phosphatidylglycerol + GroP-Glc2DAG => Polyglycerolphosphate lipoteichoic acid. n Phosphatidylglycerol + GroP-Glc2DAG <=> n 1,2-Diacyl-sn-glycerol + Polyglycerolphosphate lipoteichoic acid (R12901). Catalysed by lipoteichoic acid synthase: ltaS.
  UDP-D-glucose + 1,2-Diacyl-sn-glycerol => alpha-Glc-DAG. UDP-D-glucose + 1,2-Diacyl-sn-glycerol <=> UDP + alpha-Glc-DAG (R12902, EC 2.4.1.337). Catalysed by 1,2-diacylglycerol 3-alpha-glucosyltransferase: QJV29_012620.
  Phosphatidylglycerol + GroP-Gal-Glc-DAG => Polyglycerolphosphate lipoteichoic acid. n Phosphatidylglycerol + GroP-Gal-Glc-DAG <=> n 1,2-Diacyl-sn-glycerol + Polyglycerolphosphate lipoteichoic acid (R12813). Catalysed by lipoteichoic acid synthase: ltaS.

This pathway is Teichoic acid biosynthesis - Listeria swaminathanii UTK S2-0008.
KEGG pathway liwa00552
Class: Metabolism > Glycan biosynthesis and metabolism
